Organism: Eudyptes chrysocome. Proteins placed by automatic annotation (unreviewed entries).

Sub-pathway: acetoacetate and fumarate from L-phenylalanine
Step 1 of 6: phenylalanine 4-monooxygenase (EC 1.14.16.1). Genes: Pah (FQV12_0013204, A0A8J4KQJ6)
  (6R)-L-erythro-5,6,7,8-tetrahydrobiopterin + L-phenylalanine + O2 = (4aS,6R)-4a-hydroxy-L-erythro-5,6,7,8-tetrahydrobiopterin + L-tyrosine [RHEA:20273]
Step 2 of 6: tyrosine transaminase (EC 2.6.1.5); aromatic-amino-acid transaminase (EC 2.6.1.57). Genes: Tat (FQV12_0015767, A0A8J4NV24)
  L-tyrosine + 2-oxoglutarate = 3-(4-hydroxyphenyl)pyruvate + L-glutamate [RHEA:15093]
Step 4 of 6: homogentisate 1,2-dioxygenase (EC 1.13.11.5). Genes: HGD (FQV12_0004956, A0A8J4L2G6)
  homogentisate + O2 = 4-maleylacetoacetate + H(+) [RHEA:15449]
Step 5 of 6: maleylacetoacetate isomerase (EC 5.2.1.2); glutathione transferase (EC 2.5.1.18). Genes: Gstz1 (FQV12_0005073, A0A8J4P1J2)
  4-maleylacetoacetate = 4-fumarylacetoacetate [RHEA:14817]
  RX + glutathione = an S-substituted glutathione + a halide anion + H(+) [RHEA:16437]
Step 6 of 6: fumarylacetoacetase (EC 3.7.1.2). Genes: Fah (FQV12_0008621, A0A8J4LA46)
  4-fumarylacetoacetate + H2O = acetoacetate + fumarate + H(+) [RHEA:10244]

Pathway: L-phenylalanine degradation (amino-acid degradation) in Eudyptes chrysocome.
